One subsystem of KBase model GCF_000183665.1, a genome-scale metabolic model of Candidatus Liberibacter solanacearum CLso-ZC1: 29 reactions and 9 genes.
The model file names no subsystems; reactions are grouped by the subsystem or pathway that their identifiers have in BiGG, VMH, KEGG or MetaCyc, so a group may be only a fragment of its pathway.

- ATP + H2CO3 + Holo-[carboxylase] ⇌ ADP + Phosphate + H+ + Carboxybiotin-carboxyl-carrier protein in the cytosol. biotin-carboxyl-carrier-protein:carbon-dioxide ligase (ADP-forming) (EC 6.3.4.14), encoded by accC and CKC_RS05225.
- NADP + R-3-hydroxypalmitoyl-acyl-carrierprotein- ⇌ NADPH + 3-oxohexadecanoyl-acp in the cytosol. (3R)-3-Hydroxypalmitoyl-[acyl-carrier-protein]:NADP+ oxidoreductase (EC 1.1.1.100, 2.3.1.85, 2.3.1.86), encoded by fabG.
- NADP + D-3-Hydroxydodecanoyl-[acp] ⇌ NADPH + 3-oxododecanoyl-acp in the cytosol. (3R)-3-Hydroxydodecanoyl-[acyl-carrier-protein]:NADP+ oxidoreductase (EC 1.1.1.100, 2.3.1.85, 2.3.1.86), encoded by fabG.
- NADH + 2 H+ + But-2-enoyl-[acyl-carrier protein] → NAD + Butyryl-ACP in the cytosol. Butyryl-[acyl-carrier protein]:malonyl-CoA C-acyltransferase(decarboxylating, oxoacyl- and enoyl-reducing) (EC 1.3.1.9, 2.3.1.86), encoded by fabI and fabI.
- Butyryl-ACP + Malonyl-acyl-carrierprotein- → CO2 + 3-Oxohexanoyl-[acp] + ACP in the cytosol. butyryl-[acyl-carrier protein]:malonyl-[acyl-carrier-protein] C-acyltransferase (decarboxylating) (EC 2.3.1.179, 2.3.1.180, 2.3.1.41), encoded by (CKC_RS02760 and fabF and CKC_RS01475) or fabB.
- NADP + D-3-Hydroxyhexanoyl-[acp] ⇌ NADPH + 3-Oxohexanoyl-[acp] in the cytosol. (3R)-3-Hydroxyhexanoyl-[acyl-carrier-protein]:NADP+ oxidoreductase (EC 1.1.1.100, 2.3.1.85, 2.3.1.86), encoded by fabG.
- CoA + H+ + hexadecanoyl-acp ⇌ Palmitoyl-CoA + ACP in the cytosol. [Acyl-carrier-protein] acetyltransferase, encoded by fabD.
- H+ + Malonyl-CoA + ACP ⇌ CoA + Malonyl-acyl-carrierprotein- in the cytosol. Malonyl-CoA:[acyl-carrier-protein] S-malonyltransferase (EC 2.3.1.39, 2.3.1.85, 2.3.1.86), encoded by fabD.
- H+ + Hexanoyl-ACP + Malonyl-acyl-carrierprotein- → CO2 + 3-oxooctanoyl-acp + ACP in the cytosol. hexanoyl-[acyl-carrier protein]:malonyl-[acyl-carrier-protein] C-acyltransferase (decarboxylating) (EC 2.3.1.179, 2.3.1.180, 2.3.1.41), encoded by (fabF and CKC_RS02760 and CKC_RS01475) or fabB.
- NADP + (R)-3-Hydroxyoctanoyl-[acyl-carrier protein] ⇌ NADPH + H+ + 3-oxooctanoyl-acp in the cytosol. (3R)-3-Hydroxyoctanoyl-[acyl-carrier-protein]:NADP+ oxidoreductase (EC 1.1.1.100, 2.3.1.85, 2.3.1.86), encoded by fabG.
- Acetyl-CoA + ACP ⇌ CoA + Acetyl-ACP in the cytosol. acetyl-CoA:[acyl-carrier-protein] S-acetyltransferase (EC 2.3.1.179, 2.3.1.180, 2.3.1.38), encoded by fabF and CKC_RS02760 and CKC_RS01475.
- Malonyl-acyl-carrierprotein- + Acetyl-ACP → CO2 + Acetoacetyl-ACP + ACP in the cytosol. Acyl-[acyl-carrier-protein]:malonyl-[acyl-carrier-protein] C-acyltransferase (decarboxylating) (EC 2.3.1.179, 2.3.1.180, 2.3.1.41), encoded by (fabF and CKC_RS02760 and CKC_RS01475) or fabB.
- NADP + (R)-3-Hydroxybutanoyl-[acyl-carrier protein] ⇌ NADPH + Acetoacetyl-ACP in the cytosol. (3R)-3-Hydroxybutanoyl-[acyl-carrier protein]:NADP+ oxidoreductase (EC 1.1.1.100, 2.3.1.85, 2.3.1.86), encoded by fabG.
- 6 NADPH + 6 H+ + 3 Malonyl-acyl-carrierprotein- + Acetyl-ACP → 3 H2O + 6 NADP + 3 CO2 + Octanoyl-ACP + 3 ACP in the cytosol. fatty acyl-ACP synthase (n-C8:0ACP), mitochondrial, lumped reaction, no gene assigned.
- Octanoyl-ACP + Malonyl-acyl-carrierprotein- → CO2 + 3-oxodecanoyl-acp + ACP in the cytosol. Octanoyl-[acyl-carrier protein]:malonyl-[acyl-carrier-protein] C-acyltransferase (decarboxylating) (EC 2.3.1.179, 2.3.1.180, 2.3.1.41), encoded by (fabF and CKC_RS02760 and CKC_RS01475) or fabB.
- NADP + (R)-3-Hydroxydecanoyl-[acyl-carrier protein] ⇌ NADPH + H+ + 3-oxodecanoyl-acp in the cytosol. (3R)-3-Hydroxydecanoyl-[acyl-carrier-protein]:NADP+ oxidoreductase (EC 1.1.1.100, 2.3.1.85, 2.3.1.86), encoded by fabG.
- Decanoyl-ACP + Malonyl-acyl-carrierprotein- → CO2 + 3-oxododecanoyl-acp + ACP in the cytosol. Decanoyl-[acyl-carrier protein]:malonyl-[acyl-carrier-protein] C-acyltransferase (decarboxylating) (EC 2.3.1.179, 2.3.1.180, 2.3.1.41), encoded by (fabF and CKC_RS02760 and CKC_RS01475) or fabB.
- Dodecanoyl-ACP + Malonyl-acyl-carrierprotein- → CO2 + 3-oxotetradecanoyl-acp + ACP in the cytosol. dodecanoyl-[acyl-carrier-protein]:malonyl-[acyl-carrier-protein] C-acyltransferase (decarboxylating) (EC 2.3.1.179, 2.3.1.180, 2.3.1.41), encoded by (fabF and CKC_RS02760 and CKC_RS01475) or fabB.
- NADP + HMA ⇌ NADPH + 3-oxotetradecanoyl-acp in the cytosol. (3R)-3-Hydroxytetradecanoyl-[acyl-carrier-protein]:NADP+ oxidoreductase (EC 1.1.1.100, 2.3.1.85, 2.3.1.86), encoded by fabG.
- Myristoyl-ACP + Malonyl-acyl-carrierprotein- → CO2 + 3-oxohexadecanoyl-acp + ACP in the cytosol. Tetradecanoyl-[acyl-carrier protein]:malonyl-[acyl-carrier-protein] C-acyltransferase (decarboxylating) (EC 2.3.1.179, 2.3.1.180, 2.3.1.41), encoded by (CKC_RS02760 and fabF and CKC_RS01475) or fabB.
- NADH + H+ + (2E)-Octadecenoyl-[acp] ⇌ NAD + Stearoyl-[acyl-carrier protein] in the cytosol. rxn07579 (EC 1.3.1.-, 1.3.1.9), encoded by fabI and fabI.
- NADH + H+ + (2E)-Octenoyl-[acp] → NAD + Octanoyl-ACP in the cytosol. Octanoyl-[acyl-carrier protein]:malonyl-CoA C-acyltransferase(decarboxylating, oxoacyl- and enoyl-reducing) (EC 1.3.1.9, 2.3.1.86), encoded by fabI and fabI.
- NADH + H+ + (2E)-Hexadecenoyl-[acp] → NAD + hexadecanoyl-acp in the cytosol. Hexadecanoyl-[acyl-carrier protein]:malonyl-CoA C-acyltransferase(decarboxylating, oxoacyl- and enoyl-reducing) (EC 1.3.1.9, 2.3.1.86), encoded by fabI and fabI.
- NADH + 2 H+ + (2E)-Tetradecenoyl-[acp] → NAD + Myristoyl-ACP in the cytosol. Tetradecanoyl-[acyl-carrier protein]:malonyl-CoA C-acyltransferase(decarboxylating, oxoacyl- and enoyl-reducing) (EC 1.3.1.9, 2.3.1.86), encoded by fabI and fabI.
- NADH + H+ + (2E)-Hexenoyl-[acp] → NAD + Hexanoyl-ACP in the cytosol. Hexanoyl-[acyl-carrier protein]:malonyl-CoA C-acyltransferase(decarboxylating, oxoacyl- and enoyl-reducing) (EC 1.3.1.9, 2.3.1.86), encoded by fabI and fabI.
- D-3-Hydroxydodecanoyl-[acp] → H2O + (2E)-Dodecenoyl-[acp] in the cytosol. (3R)-3-Hydroxybutanoyl-[acyl-carrier-protein] hydro-lyase (EC 2.3.1.85, 2.3.1.86, 4.2.1.58), no gene assigned.
- NADH + 2 H+ + (2E)-Dodecenoyl-[acp] → NAD + Dodecanoyl-ACP in the cytosol. Dodecanoyl-[acyl-carrier protein]:malonyl-CoA C-acyltransferase(decarboxylating, oxoacyl- and enoyl-reducing) (EC 1.3.1.9, 2.3.1.86), encoded by fabI and fabI.
- (R)-3-Hydroxydecanoyl-[acyl-carrier protein] → H2O + H+ + (2E)-Decenoyl-[acp] in the cytosol. (3R)-3-Hydroxybutanoyl-[acyl-carrier-protein] hydro-lyase (EC 2.3.1.85, 2.3.1.86, 4.2.1.58), no gene assigned.
- NADH + 2 H+ + (2E)-Decenoyl-[acp] → NAD + Decanoyl-ACP in the cytosol. Decanoyl-[acyl-carrier protein]:malonyl-CoA C-acyltransferase(decarboxylating, oxoacyl- and enoyl-reducing) (EC 1.3.1.9, 2.3.1.86), encoded by fabI and fabI.

Genes: CKC_RS02760, fabF, CKC_RS01475, fabB, accC, CKC_RS05225, fabI, fabD, fabG

Subsystem: Fatty acid biosynthesis